Protein neddylation in Plectosphaerella cucumerina

Class: Protein modification. Proteins placed by automatic annotation (unreviewed entries).

Other members. Genes: B0T11DRAFT_295979 (A0A8K0X6H0), B0T11DRAFT_17691 (A0A8K0XAC9)
